Regulon: Lj1g3v3948230 targets
Species: Lotus japonicus
Database: PlantRegMap
Method: promoter motif matches that lie in conserved elements or pass the FunTFBS conservation filter

Targets with a functional binding site (FunTFBS) (23):
Lj0g3v0020659, Lj0g3v0040169, Lj0g3v0044849, Lj0g3v0044869, Lj0g3v0044879, Lj0g3v0044889, Lj0g3v0097459, Lj0g3v0131659, Lj0g3v0161419, Lj0g3v0165929, Lj0g3v0313389, Lj0g3v0333729, Lj1g3v0385470, Lj1g3v1265860, Lj1g3v3478250, Lj2g3v0483870, Lj3g3v1126820, Lj3g3v1775170, Lj3g3v2296610, Lj5g3v1303530, Lj5g3v1427730, Lj6g3v1641160, Lj6g3v1641170

Targets with a motif in a conserved element (144):
Lj3g3v2838550, Lj0g3v0294129, Lj4g3v0473880, Lj3g3v2062690, Lj1g3v1889570, Lj0g3v0292649, Lj0g3v0341929, Lj0g3v0190969, Lj2g3v2736600, Lj0g3v0272489, Lj0g3v0340379, Lj0g3v0320289, Lj5g3v1770490, Lj0g3v0357499, Lj0g3v0354179, Lj4g3v1983560, Lj0g3v0210129, Lj3g3v0461440, Lj0g3v0293929, Lj0g3v0320939, Lj0g3v0300869, Lj5g3v1171080, Lj0g3v0310129, Lj0g3v0323439, Lj0g3v0352349,
Lj2g3v1468000, Lj0g3v0351869, Lj0g3v0336059, Lj3g3v0839400, Lj4g3v0484300, Lj0g3v0281529, Lj4g3v2139420, Lj0g3v0251049, Lj0g3v0270399, Lj0g3v0340639, Lj6g3v1318470, Lj0g3v0346549, Lj0g3v0323789, Lj4g3v2139360, Lj0g3v0338009, Lj0g3v0344779, Lj0g3v0335419, Lj2g3v1468010, Lj0g3v0322649, Lj0g3v0303829, Lj4g3v1511470, Lj0g3v0158339, Lj0g3v0364279, Lj5g3v1699300, Lj6g3v1318500,
Lj0g3v0312449, Lj0g3v0356399, Lj6g3v1984540, Lj0g3v0340629, Lj4g3v2139390, Lj0g3v0356529, Lj2g3v2937450, Lj6g3v1318530, Lj0g3v0330799, Lj0g3v0297999, Lj3g3v0614810, Lj1g3v3330240, Lj0g3v0363579, Lj0g3v0326799, Lj3g3v2848950, Lj0g3v0360789, Lj0g3v0308499, Lj0g3v0299579, Lj0g3v0337699, Lj0g3v0345279, Lj0g3v0349009, Lj0g3v0293659, Lj0g3v0296809, Lj0g3v0363809, Lj0g3v0344979,
Lj0g3v0064469, Lj6g3v1162840, Lj5g3v1550020, Lj0g3v0227299, Lj0g3v0321439, Lj0g3v0354309, Lj0g3v0356299, Lj1g3v2995600, Lj3g3v2310030, Lj1g3v2313180, Lj0g3v0293979, Lj0g3v0055359, Lj0g3v0297609, Lj0g3v0331889, Lj3g3v3213280, Lj5g3v1171060, Lj0g3v0347829, Lj0g3v0307339, Lj0g3v0134499, Lj1g3v2315390, Lj0g3v0060289, Lj0g3v0300009, Lj0g3v0337129, Lj0g3v0306589, Lj0g3v0353909,
Lj0g3v0311079, Lj3g3v1238910, Lj0g3v0332359, Lj1g3v4667860, Lj2g3v2351520, Lj0g3v0299569, Lj1g3v1930250, Lj0g3v0328699, Lj0g3v0306479, Lj4g3v1947720, Lj0g3v0295689, Lj0g3v0134479, Lj0g3v0351529, Lj0g3v0323449, Lj0g3v0362859, Lj0g3v0343719, Lj0g3v0344989, Lj0g3v0291769, Lj0g3v0361269, Lj0g3v0351549, Lj0g3v0338849, Lj5g3v1171090, Lj0g3v0318389, Lj0g3v0323809, Lj0g3v0319679,
Lj0g3v0351229, Lj0g3v0339019, Lj0g3v0294119, Lj0g3v0359539, Lj0g3v0347839, Lj0g3v0323799, Lj0g3v0306409, Lj1g3v4931520, Lj0g3v0321829, Lj1g3v1911660, Lj0g3v0352339, Lj0g3v0276369, Lj0g3v0345289, Lj0g3v0292949, Lj0g3v0303199, Lj0g3v0364409, Lj0g3v0009849, Lj0g3v0318599, Lj0g3v0352249
